Organism: Vanilla planifolia
Source: MapMan bin assignment (PLAZA 5.0)

Genes assigned to this bin (3):
- HPP92_014813
- HPP92_005093
- HPP92_008479

MapMan bin: External stimuli response > pathogen > pattern-triggered immunity (PTI) network > bacterial elicitor response > protein kinase (PCRK)
Identifier: 26.9.1.1.3
Parent bin: External stimuli response > pathogen > pattern-triggered immunity (PTI) network > bacterial elicitor response
